Transport in Lactobacillus koreensis 26 25
Subsystem of EMBL GEMs Lactobacillus koreensis 26 25, a genome-scale metabolic model of Lactobacillus koreensis 26 25. It holds 90 reactions and 73 genes.
The model file names no subsystems; reactions are grouped by the subsystem or pathway that their identifiers have in BiGG, VMH, KEGG or MetaCyc, so a group may be only a fragment of its pathway.

1. 2  hydroxymethyl phenol transport inout via proton symport (2HXMPt6)
   H+ [extracellular space] + 2 Hydroxymethyl phenol [extracellular space] <-> H+ [cytosol] + 2 Hydroxymethyl phenol [cytosol]

2. 2 Phosphoglycolate transport inout via proton symport (2PGLYCt6)
   H+ [extracellular space] + 2-Phosphoglycolate [extracellular space] <-> 2-Phosphoglycolate [cytosol] + H+ [cytosol]

3. 3  AMP transport inout via proton symport (3AMPt6)
   3'-AMP [extracellular space] + H+ [extracellular space] <-> H+ [cytosol] + 3'-AMP [cytosol]

4. 3  CMP transport in via proton symport (3CMPt6)
   3'-cmp [extracellular space] + H+ [extracellular space] <-> H+ [cytosol] + 3'-cmp [cytosol]

5. Guanosine 3  phsophate transport inout via proton symport (3GMPt6)
   3'-GMP [extracellular space] + H+ [extracellular space] <-> H+ [cytosol] + 3'-GMP [cytosol]

6. 3  UMP transport in via proton symport (3UMPt6)
   3'-UMP [extracellular space] + H+ [extracellular space] <-> H+ [cytosol] + 3'-UMP [cytosol]

7. L arabinitol transport via passive diffusion (ABTt_1)
   L Arabinitol [extracellular space] <-> L Arabinitol [cytosol]

8. Arbutin transport via PEPPyr PTS (ARBTpts)
   Phosphoenolpyruvate [cytosol] + Arbutin [extracellular space] -> Arbutin 6-phosphate [cytosol] + Pyruvate [cytosol]

9. L aspartate reversible transport via proton symport (ASPt2r)
   L-Aspartate [extracellular space] + H+ [extracellular space] <-> L-Aspartate [cytosol] + H+ [cytosol]
   Genes: WP_048733836.1

10. Calcium efflux  via ABC system (CA2abc1), EC 3.6.3, 3.6.3.8
   ATP [cytosol] + Calcium [cytosol] + H2O [cytosol] -> ADP [cytosol] + H+ [cytosol] + Phosphate [cytosol] + Calcium [extracellular space]
   Genes: WP_048736163.1

11. Cadmium transport out via ABC system (CD2abc1), EC 3.6.3.46
   ATP [cytosol] + Cadmium [cytosol] + H2O [cytosol] -> ADP [cytosol] + H+ [cytosol] + Phosphate [cytosol] + Cadmium [extracellular space]
   Genes: WP_048733895.1 or WP_048734753.1

12. Cadminum transport out via antiport (CD2t4)
   Cadmium [cytosol] + H+ [extracellular space] + Potassium [extracellular space] -> H+ [cytosol] + Potassium [cytosol] + Cadmium [extracellular space]
   Genes: WP_048735422.1

13. Oligo-cellulose (6) transport via ABC system (CEL6abc)
   ATP [cytosol] + H2O [cytosol] + Cellulose (n=6 repeating units) [extracellular space] -> ADP [cytosol] + H+ [cytosol] + Phosphate [cytosol] + Cellulose (n=6 repeating units) [cytosol]

14. Choline transport via ABC system (CHLabc)
   ATP [cytosol] + H2O [cytosol] + Choline [extracellular space] -> ADP [cytosol] + Choline [cytosol] + H+ [cytosol] + Phosphate [cytosol]
   Genes: (WP_048733080.1 and WP_048733082.1) or (WP_048734467.1 and WP_048734470.1 and WP_048734472.1 and WP_048734474.1)

15. Choline sulfate transport in via ABC system (CHOLSabc_1)
   ATP [cytosol] + H2O [cytosol] + Choline sulfate [extracellular space] -> ADP [cytosol] + H+ [cytosol] + Phosphate [cytosol] + Choline sulfate [cytosol]
   Genes: WP_048734467.1 and WP_048734470.1 and WP_048734472.1 and WP_048734474.1

16. Cobalt transport via ABC system (COabc)
   ATP [cytosol] + H2O [cytosol] + Co2+ [extracellular space] -> ADP [cytosol] + Co2+ [cytosol] + H+ [cytosol] + Phosphate [cytosol]
   Genes: (WP_048735085.1 and WP_048735086.1) or (WP_048735553.1 and WP_048735555.1 and WP_082153263.1)

17. COAt
   CoA [extracellular space] <-> CoA [cytosol]

18. L-carnitine transport via ABC system (CRNabc)
   ATP [cytosol] + H2O [cytosol] + L-Carnitine [extracellular space] -> ADP [cytosol] + L-Carnitine [cytosol] + H+ [cytosol] + Phosphate [cytosol]
   Genes: (WP_048733080.1 and WP_048733082.1) or (WP_048734467.1 and WP_048734470.1 and WP_048734472.1 and WP_048734474.1)

19. Cytosine transport in via proton symport (CSNt2)
   Cytosine [extracellular space] + H+ [extracellular space] -> Cytosine [cytosol] + H+ [cytosol]
   Genes: WP_048732734.1

20. Copper export via ATPase (Cut1), EC 3.6.3.4
   ATP [cytosol] + Cu2+ [cytosol] + H2O [cytosol] -> ADP [cytosol] + H+ [cytosol] + Phosphate [cytosol] + Cu2+ [extracellular space]
   Genes: WP_048732856.1 or WP_048736283.1 or WP_053083541.1

21. L cystine transport via ABC system (CYSTabc)
   ATP [cytosol] + H2O [cytosol] + L-Cystathionine [extracellular space] -> ADP [cytosol] + L-Cystathionine [cytosol] + H+ [cytosol] + Phosphate [cytosol]

22. Diacetyl transport out via proton antiport (DACTt3)
   H+ [extracellular space] + Diacetyl [cytosol] -> H+ [cytosol] + Diacetyl [extracellular space]

23. D-alanine transport via proton symport (DALAt2r)
   D-Alanine [extracellular space] + H+ [extracellular space] <-> D-Alanine [cytosol] + H+ [cytosol]
   Genes: WP_048732034.1 or WP_048733100.1

24. Dodecanoate transport via proton symport (DDCAt2pp)
   Dodecanoate (n-C12:0) [periplasm] + H+ [periplasm] -> Dodecanoate (n-C12:0) [cytosol] + H+ [cytosol]

25. Dextrin transport in via proton symport (DEXTRINt2)
   H+ [extracellular space] + Dextrin [extracellular space] -> H+ [cytosol] + Dextrin [cytosol]

26. Dipeptide transport via ABC system  cgly (DIPEPabc15)
   ATP [cytosol] + H2O [cytosol] + Cys-Gly [extracellular space] -> ADP [cytosol] + Cys-Gly [cytosol] + H+ [cytosol] + Phosphate [cytosol]
   Genes: WP_048735224.1 and WP_048735226.1 and WP_048735227.1 and WP_048735230.1

27. D-serine transport via proton symport (DSERt2)
   H+ [extracellular space] + D-Serine [extracellular space] <-> H+ [cytosol] + D-Serine [cytosol]
   Genes: WP_048732034.1 or WP_048733100.1

28. Iron (II) transport via ABC system (FE2abc)
   ATP [cytosol] + H2O [cytosol] + Fe2+ [extracellular space] -> ADP [cytosol] + Fe2+ [cytosol] + H+ [cytosol] + Phosphate [cytosol]
   Genes: WP_048732990.1 or WP_048735876.1 or (WP_048733377.1 and WP_048734389.1)

29. Iron (III) transport via ABC system (FE3abc), EC 3.6.3.30
   ATP [cytosol] + H2O [cytosol] + Fe3+ [extracellular space] -> ADP [cytosol] + Fe3+ [cytosol] + H+ [cytosol] + Phosphate [cytosol]
   Genes: (WP_048733377.1 and WP_048734389.1) or (WP_048733372.1 and WP_048733374.1 and WP_048733398.1) or (WP_048733372.1 and WP_048733398.1 and WP_048734426.1)

30. Folate transport via proton simport (FOLt)
   H+ [extracellular space] + Folate [extracellular space] <-> H+ [cytosol] + Folate [cytosol]

31. Galactarate transport in via proton symport (GALCTRt2)
   H+ [extracellular space] + D Galactarate [extracellular space] -> H+ [cytosol] + D Galactarate [cytosol]

32. D galactose transport in via proton symport (GALt2)
   D-Galactose [extracellular space] + H+ [extracellular space] -> D-Galactose [cytosol] + H+ [cytosol]
   Genes: WP_048734834.1

33. D-galacturonate transport via proton symport, reversible (GALURt2r)
   D-Galacturonate [extracellular space] + H+ [extracellular space] <-> D-Galacturonate [cytosol] + H+ [cytosol]
   Genes: WP_048733266.1

34. Gamma butyrobetaine transport in via ABC system (GBBTNabc)
   ATP [cytosol] + H2O [cytosol] + Gamma-butyrobetaine [extracellular space] -> ADP [cytosol] + Gamma-butyrobetaine [cytosol] + H+ [cytosol] + Phosphate [cytosol]
   Genes: WP_048734467.1 and WP_048734470.1 and WP_048734472.1 and WP_048734474.1

35. D gluconate transport via proton symport (GLCNt2ir)
   H+ [extracellular space] + D Gluconate [extracellular space] -> H+ [cytosol] + D Gluconate [cytosol]
   Genes: WP_048735702.1

36. D-gluconate transport via proton symport, reversible (GLCNt2r)
   D-Gluconate [extracellular space] + H+ [extracellular space] <-> D-Gluconate [cytosol] + H+ [cytosol]
   Genes: WP_048735702.1

37. D-glucuronate transport via proton symport, reversible (GLCURt2r)
   D-Glucuronate [extracellular space] + H+ [extracellular space] <-> D-Glucuronate [cytosol] + H+ [cytosol]
   Genes: WP_048733266.1

38. L-glutamine transport via ABC system (GLNabc), EC 3.6.3.21
   ATP [cytosol] + H2O [cytosol] + L-Glutamine [extracellular space] -> ADP [cytosol] + L-Glutamine [cytosol] + H+ [cytosol] + Phosphate [cytosol]
   Genes: (WP_048732114.1 and WP_048735829.1 and WP_048735830.1) or (WP_048735211.1 and WP_048735214.1 and WP_048735216.1 and WP_048735219.1)

39. L-glutamate transport via ABC system (GLUabc), EC 3.6.3.21
   ATP [cytosol] + H2O [cytosol] + L-Glutamate [extracellular space] -> ADP [cytosol] + L-Glutamate [cytosol] + H+ [cytosol] + Phosphate [cytosol]
   Genes: WP_048732050.1 and WP_048732051.1

40. L glutamate transport via proton symport  reversible (GLUt2r)
   L-Glutamate [extracellular space] + H+ [extracellular space] <-> L-Glutamate [cytosol] + H+ [cytosol]
   Genes: WP_048733836.1

41. Glucan transport via ATP transporter (GLUCAN2abc)
   ATP [cytosol] + H2O [cytosol] + Beta-1,3/1,4-glucan (Barley, n=6, Glc beta1->3,4 Glc) [extracellular space] -> ADP [cytosol] + H+ [cytosol] + Phosphate [cytosol] + Beta-1,3/1,4-glucan (Barley, n=6, Glc beta1->3,4 Glc) [cytosol]

42. Glucan transport via ATP transporter (GLUCANabc)
   ATP [cytosol] + H2O [cytosol] + Beta-1,3/1,4-glucan (Barley, n=4, Glc beta1->3,4 Glc) [extracellular space] -> ADP [cytosol] + H+ [cytosol] + Phosphate [cytosol] + Beta-1,3/1,4-glucan (Barley, n=4, Glc beta1->3,4 Glc) [cytosol]

43. Na+/glutamate symport (GLUt4)
   L-Glutamate [extracellular space] + Sodium [extracellular space] -> L-Glutamate [cytosol] + Sodium [cytosol]
   Genes: WP_048733836.1

44. Glycine betaine transport via ABC system (GLYBabc)
   ATP [cytosol] + H2O [cytosol] + Glycine betaine [extracellular space] -> ADP [cytosol] + Glycine betaine [cytosol] + H+ [cytosol] + Phosphate [cytosol]
   Genes: (WP_048733080.1 and WP_048733082.1) or (WP_048734467.1 and WP_048734470.1 and WP_048734472.1 and WP_048734474.1)

45. Glycine betaine transport via proton symport, reversible (GLYBt2r)
   Glycine betaine [extracellular space] + H+ [extracellular space] <-> Glycine betaine [cytosol] + H+ [cytosol]

46. Sn-Glycerol 3-phosphate transport via ABC system (GLYC3Pabc), EC 3.6.3.20
   ATP [cytosol] + H2O [cytosol] + Glycerol 3-phosphate [extracellular space] -> ADP [cytosol] + Glycerol 3-phosphate [cytosol] + H+ [cytosol] + Phosphate [cytosol]
   Genes: WP_048732908.1 and WP_048733073.1 and WP_048733075.1

47. Glycerol transport via uniport (facilitated diffusion) (GLYCt1)
   Glycerol [extracellular space] -> Glycerol [cytosol]
   Genes: WP_048734710.1

48. Hexadecanoate transport via proton symport (HDCAt2pp)
   H+ [periplasm] + Hexadecanoate (n-C16:0) [periplasm] -> H+ [cytosol] + Hexadecanoate (n-C16:0) [cytosol]
   Genes: WP_048732572.1

49. L-histidine transport via ABC system (HISabc), EC 3.6.3.21
   ATP [cytosol] + H2O [cytosol] + L-Histidine [extracellular space] -> ADP [cytosol] + H+ [cytosol] + L-Histidine [cytosol] + Phosphate [cytosol]

50. Hydroquinone transport inout via proton symport (HQNt6)
   H+ [extracellular space] + Hydroquinone [extracellular space] <-> H+ [cytosol] + Hydroquinone [cytosol]

51. L isoleucine reversible transport via proton symport (ILEt2r)
   H+ [extracellular space] + L-Isoleucine [extracellular space] <-> H+ [cytosol] + L-Isoleucine [cytosol]
   Genes: WP_048733738.1

52. Isethionate transport via ABC system (ISTNTabc)
   ATP [cytosol] + H2O [cytosol] + Isethionate [extracellular space] -> ADP [cytosol] + H+ [cytosol] + Phosphate [cytosol] + Isethionate [cytosol]

53. Potassium transport via uniport (facilitated diffusion) (Kt1)
   Potassium [extracellular space] -> Potassium [cytosol]
   Genes: WP_048735256.1

54. L leucine reversible transport via proton symport (LEUt2r)
   H+ [extracellular space] + L-Leucine [extracellular space] <-> H+ [cytosol] + L-Leucine [cytosol]
   Genes: WP_048733738.1

55. Laminoribiose transport via ABC-transporter (LMN2abc)
   ATP [cytosol] + H2O [cytosol] + Laminaribiose [extracellular space] -> ADP [cytosol] + H+ [cytosol] + Phosphate [cytosol] + Laminaribiose [cytosol]

56. MALTHPabc
   ATP [cytosol] + H2O [cytosol] + Maltoheptaose [extracellular space] -> ADP [cytosol] + H+ [cytosol] + Maltoheptaose [cytosol] + Phosphate [cytosol]

57. L-methionine transport via ABC system (METabc)
   ATP [cytosol] + H2O [cytosol] + L-Methionine [extracellular space] -> ADP [cytosol] + H+ [cytosol] + L-Methionine [cytosol] + Phosphate [cytosol]
   Genes: WP_048734861.1 and WP_048734862.1 and WP_048736363.1

58. Magnesium transport via ABC system (MG2abc), EC 3.6.3.2
   ATP [cytosol] + H2O [cytosol] + Magnesium [extracellular space] -> ADP [cytosol] + H+ [cytosol] + Magnesium [cytosol] + Phosphate [cytosol]
   Genes: WP_048734548.1

59. Manganese transport in via proton symport (MNt2)
   H+ [extracellular space] + Mn2+ [extracellular space] -> H+ [cytosol] + Mn2+ [cytosol]
   Genes: WP_048734609.1

60. Molybdate transport via ABC system (MOBDabc), EC 3.6.3.29
   ATP [cytosol] + H2O [cytosol] + Molybdate [extracellular space] -> ADP [cytosol] + H+ [cytosol] + Molybdate [cytosol] + Phosphate [cytosol]

61. Sodium proton antiporter (H:NA is 2) (NAt3_2)
   Sodium [cytosol] + 2 H+ [extracellular space] -> 2 H+ [cytosol] + Sodium [extracellular space]
   Genes: WP_048734085.1

62. O-antigen unit (O5) translocase (OAO5t3pp)
   H+ [periplasm] + Undecaprenyl diphosphate galactose-rhamnose-mannose-abequose-acetyl [cytosol] -> H+ [cytosol] + Undecaprenyl diphosphate galactose-rhamnose-mannose-abequose-acetyl [periplasm]

63. O-antigen unit (O5) translocase (OAO5t3ex)
   Undecaprenyl diphosphate galactose-rhamnose-mannose-abequose-acetyl [periplasm] -> Undecaprenyl diphosphate galactose-rhamnose-mannose-abequose-acetyl [extracellular space]

64. Octadecanoate transport via proton symport (OCDCAt2pp)
   H+ [periplasm] + Octadecanoate (n-C18:0) [periplasm] -> H+ [cytosol] + Octadecanoate (n-C18:0) [cytosol]

65. Octadecenoate transport via proton symport (OCDCEAt2pp)
   H+ [periplasm] + Octadecenoate (n-C18:1) [periplasm] -> H+ [cytosol] + Octadecenoate (n-C18:1) [cytosol]

66. L phenylalanine reversible transport via proton symport (PHEt2r)
   H+ [extracellular space] + L-Phenylalanine [extracellular space] <-> H+ [cytosol] + L-Phenylalanine [cytosol]

67. Phosphate transport via ABC system (PIabc), EC 3.6.3.27
   ATP [cytosol] + H2O [cytosol] + Phosphate [extracellular space] -> ADP [cytosol] + H+ [cytosol] + 2 Phosphate [cytosol]
   Genes: WP_048732388.1 or WP_048735042.1 or (WP_048732388.1 and WP_048732391.1 and WP_048732393.1 and WP_048735036.1)

68. L-proline transport via ABC system (PROabc)
   ATP [cytosol] + H2O [cytosol] + L-Proline [extracellular space] -> ADP [cytosol] + H+ [cytosol] + Phosphate [cytosol] + L-Proline [cytosol]
   Genes: (WP_048733080.1 and WP_048733082.1) or (WP_048734467.1 and WP_048734470.1 and WP_048734472.1 and WP_048734474.1)

69. Riboflavin transport in via proton symport (RIBFLVt2)
   H+ [extracellular space] + Riboflavin [extracellular space] -> H+ [cytosol] + Riboflavin [cytosol]
   Genes: WP_048735993.1

70. Salicin transport via PEP:Pyr PTS (SALCpts)
   Phosphoenolpyruvate [cytosol] + Salicin [extracellular space] -> Pyruvate [cytosol] + Salicin 6-phosphate [cytosol]

71. L serine reversible transport via proton symport (SERt2r)
   H+ [extracellular space] + L-Serine [extracellular space] <-> H+ [cytosol] + L-Serine [cytosol]
   Genes: WP_048732034.1 or WP_048733100.1

72. Spermidine transport via ABC system (SPMDabc), EC 3.6.3.31
   ATP [cytosol] + H2O [cytosol] + Spermidine [extracellular space] -> ADP [cytosol] + H+ [cytosol] + Phosphate [cytosol] + Spermidine [cytosol]
   Genes: WP_048735045.1 and WP_048735047.1 and WP_048735050.1 and WP_048735052.1

73. Sulfur diffusion (St)
   Sulfur [extracellular space] <-> Sulfur [cytosol]
   Genes: none (spontaneous)

74. Thiamine transport via ABC system (THMabc)
   ATP [cytosol] + H2O [cytosol] + Thiamin [extracellular space] -> ADP [cytosol] + H+ [cytosol] + Phosphate [cytosol] + Thiamin [cytosol]

75. L threonine reversible transport via proton symport (THRt2r)
   H+ [extracellular space] + L-Threonine [extracellular space] <-> H+ [cytosol] + L-Threonine [cytosol]

76. L tryptophan reversible transport via proton symport (TRPt2r)
   H+ [extracellular space] + L-Tryptophan [extracellular space] <-> H+ [cytosol] + L-Tryptophan [cytosol]

77. L tyrosine reversible transport via proton symport (TYRt2r)
   H+ [extracellular space] + L-Tyrosine [extracellular space] <-> H+ [cytosol] + L-Tyrosine [cytosol]

78. Uracil transport in via proton symport (URAt2)
   H+ [extracellular space] + Uracil [extracellular space] -> H+ [cytosol] + Uracil [cytosol]
   Genes: WP_048735389.1

79. Urate permease (URATEt_1)
   H+ [extracellular space] + Urate [extracellular space] <-> H+ [cytosol] + Urate [cytosol]
   Genes: WP_048736374.1

80. L valine reversible transport via proton symport (VALt2r)
   H+ [extracellular space] + L-Valine [extracellular space] <-> H+ [cytosol] + L-Valine [cytosol]
   Genes: WP_048733738.1

81. Xanthine transport in via proton symport (XANt2)
   H+ [extracellular space] + Xanthine [extracellular space] -> H+ [cytosol] + Xanthine [cytosol]
   Genes: WP_048736374.1

82. Xylotriose ABC transport (XYL3abc)
   ATP [cytosol] + H2O [cytosol] + Xylotriose [extracellular space] -> ADP [cytosol] + H+ [cytosol] + Phosphate [cytosol] + Xylotriose [cytosol]

83. Xylobiose ABC transport (XYLBabc)
   ATP [cytosol] + H2O [cytosol] + Xylobiose [extracellular space] -> ADP [cytosol] + H+ [cytosol] + Phosphate [cytosol] + Xylobiose [cytosol]

84. D-xylose transport in via proton symport (XYLt2)
   H+ [extracellular space] + D-Xylose [extracellular space] -> H+ [cytosol] + D-Xylose [cytosol]
   Genes: WP_048734189.1

85. Citrate transport in via Zn complex (CITt15)
   Citrate [extracellular space] + H+ [extracellular space] + Zinc [extracellular space] -> Citrate [cytosol] + H+ [cytosol] + Zinc [cytosol]

86. Zinc transport out via antiport (ZN2t4)
   Zinc [cytosol] + H+ [extracellular space] + Potassium [extracellular space] -> H+ [cytosol] + Potassium [cytosol] + Zinc [extracellular space]
   Genes: WP_048735422.1

87. Zinc transport via ABC system (ZNabc), EC 3.6.3.5
   ATP [cytosol] + H2O [cytosol] + Zinc [extracellular space] -> ADP [cytosol] + H+ [cytosol] + Phosphate [cytosol] + Zinc [cytosol]

88. Nitrite transport in via proton symport, reversible (NO2t2r)
   H+ [extracellular space] + Nitrite [extracellular space] <-> H+ [cytosol] + Nitrite [cytosol]

89. Nitrite transport out via proton antiport (NO2t3)
   Nitrite [cytosol] + H+ [extracellular space] -> H+ [cytosol] + Nitrite [extracellular space]
   Genes: WP_048733360.1

90. Nitrate transport in via nitrite antiport (NO3t7)
   Nitrite [cytosol] + Nitrate [extracellular space] -> Nitrate [cytosol] + Nitrite [extracellular space]
   Genes: WP_048733360.1